Membrane bioenergetics in Planctomicrobium piriforme DSM 26348
Subsystem of EMBL GEMs Planctomicrobium piriforme DSM 26348, a genome-scale metabolic model of Planctomicrobium piriforme DSM 26348. It holds 4 reactions and 2 genes.
The model file names no subsystems; reactions are grouped by the subsystem or pathway that their identifiers have in BiGG, VMH, KEGG or MetaCyc, so a group may be only a fragment of its pathway.

1. FMN reductase  NADPH dependent
   FMN + H+ + Nicotinamide adenine dinucleotide phosphate - reduced → Nicotinamide adenine dinucleotide phosphate + Flavin mononucleotide reduced  (cytosol)

2. Menauinol oxidase  72 protons
   4 H+ [cytosol] + 0.5 O2 [cytosol] + Menaquinol 7 [cytosol] → H2O [cytosol] + 4 H+ [extracellular space] + Menaquinone 7 [cytosol]

3. NADH dehydrogenase  Menaquinone 7  no proton
   H+ + Nicotinamide adenine dinucleotide - reduced + Menaquinone 7 → Nicotinamide adenine dinucleotide + Menaquinol 7  (cytosol)
   Genes: WP_092048357.1 or WP_092048425.1

4. Nitrate reductase
   2 H+ [cytosol] + Nitrate [cytosol] + Menaquinol 7 [cytosol] → H2O [cytosol] + Nitrite [cytosol] + 2 H+ [extracellular space] + Menaquinone 7 [cytosol]